EMBL GEMs Legionella steelei IMVS3376: Oxidative Phosphorylation
Organism: Legionella steelei IMVS3376
20 reactions and 25 genes.
The model file names no subsystems; reactions are grouped by the subsystem or pathway that their identifiers have in BiGG, VMH, KEGG or MetaCyc, so a group may be only a fragment of its pathway.

reaction | equation | compartment | EC | gene rule | PMID
CYTBD: Cytochrome oxidase bd (ubiquinol-8: 2 protons) | 2 H+ [cytosol] + 0.5 O2 [cytosol] + Ubiquinol-8 [cytosol] => H2O [cytosol] + Ubiquinone-8 [cytosol] + 2 H+ [extracellular space] | several | - | WP_058509330.1 and WP_058509331.1 | -
CYTBDpp: Cytochrome oxidase bd (ubiquinol-8: 2 protons) (periplasm) | 2 H+ [cytosol] + 0.5 O2 [cytosol] + Ubiquinol-8 [cytosol] => H2O [cytosol] + Ubiquinone-8 [cytosol] + 2 H+ [periplasm] | several | - | WP_058509330.1 and WP_058509331.1 | -
G3PD5: Glycerol-3-phosphate dehydrogenase (ubiquinone-8) | Glycerol 3-phosphate + Ubiquinone-8 => Dihydroxyacetone phosphate + Ubiquinol-8 | cytosol | - | WP_058510199.1 | -
L_LACD2: L-Lactate dehydrogenase (ubiquinone) | L-Lactate + Ubiquinone-8 => Pyruvate + Ubiquinol-8 | cytosol | 1.1.2.3 | WP_058509844.1 | -
NADH5: NADH dehydrogenase (ubiquinone-8 ) | H+ + NADH + Ubiquinone-8 => NAD+ + Ubiquinol-8 | cytosol | - | WP_058509511.1 | -
NADH9: NADH dehydrogenase (demethylmenaquinone-8 & 0 protons) | 2-Demethylmenaquinone 8 + H+ + NADH => 2-Demethylmenaquinol 8 + NAD+ | cytosol | - | WP_058509511.1 | -
NADPHQR2: NADPH Quinone Reductase (Ubiquinone-8) | H+ + NADPH + Ubiquinone-8 => NADP+ + Ubiquinol-8 | cytosol | - | WP_058510043.1 | -
NADTRHD: NAD transhydrogenase | NAD+ + NADPH => NADH + NADP+ | cytosol | 1.6.1.3 | WP_058509472.1 and WP_058509474.1 | -
QRr | H+ + NADPH + Ubiquinone => NADP+ + Ubiquinol | cytosol | - | WP_058510704.1 | -
SUCDi: Succinate dehydrogenase (irreversible) | Ubiquinone-8 + Succinate => Fumarate + Ubiquinol-8 | cytosol | - | WP_058510569.1 and WP_058510570.1 and WP_058510571.1 and WP_058510572.1 | -
THD2: NAD(P) transhydrogenase | NADH [cytosol] + NADP+ [cytosol] + 2 H+ [extracellular space] => 2 H+ [cytosol] + NAD+ [cytosol] + NADPH [cytosol] | several | 1.6.1.1 | WP_058509472.1 and WP_058509474.1 | -
THD2pp: NAD(P) transhydrogenase (periplasm) | NADH [cytosol] + NADP+ [cytosol] + 2 H+ [periplasm] => 2 H+ [cytosol] + NAD+ [cytosol] + NADPH [cytosol] | several | 1.6.1.1 | WP_058509472.1 and WP_058509474.1 | -
TRDR: Thioredoxin reductase (NADPH) | H+ + NADPH + Oxidized thioredoxin => NADP+ + Reduced thioredoxin | cytosol | 1.8.1.9 | WP_058510198.1 or WP_058512418.1 or WP_058512459.1 or (WP_058511464.1 and WP_058512418.1) or (WP_058512418.1 and WP_058512459.1) | -
CYO1a | 2 H+ [cytosol] + 2 Ferricytochrome c [cytosol] + Ubiquinol [cytosol] => 2 H+ [extracellular space] + 2 Ferrocytochrome c C42H53FeN8O6S2 [cytosol] + Ubiquinone [cytosol] | several | - | - | -
CYO1b | 0.5 O2 + 2 Ferrocytochrome c C42H53FeN8O6S2 => H2O + 2 Ferricytochrome c | cytosol | - | WP_058511501.1 and WP_058511502.1 and WP_058511503.1 and WP_058511744.1 | -
CYO1_KT: CYO1 KT | 2 H+ [cytosol] + Ubiquinol-8 [cytosol] + 2 Ferricytochrome c [cytosol] => Ubiquinone-8 [cytosol] + 2 H+ [periplasm] + 2 Ferrocytochrome c C42H53FeN8O6S2 [cytosol] | several | - | WP_058510608.1 and WP_058510609.1 and WP_058510610.1 | -
CYTBD2pp: Cytochrome oxidase bd (menaquinol-8: 2 protons) (periplasm) | 2 H+ [cytosol] + Menaquinol 8 [cytosol] + 0.5 O2 [cytosol] => H2O [cytosol] + Menaquinone 8 [cytosol] + 2 H+ [periplasm] | several | - | WP_058509330.1 and WP_058509331.1 | -
L_LACD3: L-Lactate dehydrogenase (menaquinone) | L-Lactate + Menaquinone 8 => Menaquinol 8 + Pyruvate | cytosol | 1.1.2.3 | WP_058509844.1 | -
NADH10: NADH dehydrogenase (menaquinone-8 & 0 protons) | H+ + Menaquinone 8 + NADH => Menaquinol 8 + NAD+ | cytosol | - | WP_058509354.1 or WP_058509511.1 | -
NADPHQR3: NADPH Quinone Reductase (Menaquinone-8) | H+ + Menaquinone 8 + NADPH => Menaquinol 8 + NADP+ | cytosol | - | WP_058509354.1 | -

Genes: WP_058511501.1, WP_058511502.1, WP_058511503.1, WP_058511744.1, WP_058510608.1, WP_058510609.1, WP_058510610.1, WP_058509330.1, WP_058509331.1, WP_058510199.1, WP_058509844.1, WP_058509354.1, WP_058509511.1, WP_058510043.1, WP_058509472.1, WP_058509474.1, WP_058510704.1, WP_058510569.1, WP_058510570.1, WP_058510571.1, WP_058510572.1, WP_058510198.1, WP_058512418.1, WP_058512459.1, WP_058511464.1